Glycogen biosynthesis in Stachybotrys elegans

Class: Glycan biosynthesis. Proteins placed by automatic annotation (unreviewed entries).

Member: glycogen(starch) synthase (EC 2.4.1.11). Genes: B0I35DRAFT_245275 (A0A8K0SQ58)
  [(1->4)-alpha-D-glucosyl](n) + UDP-alpha-D-glucose = [(1->4)-alpha-D-glucosyl](n+1) + UDP + H(+) [RHEA:18549]
Other members. Genes: B0I35DRAFT_481691 (A0A8K0SML3)
